Pentose and glucuronate interconversions - Auritidibacter sp. NML130574
KEGG pathway aul00040
Organism: Auritidibacter sp. NML130574 (Prokaryotes > Bacteria > Actinomycetota > Auritidibacter)
Derived from the reference map by orthology, which does not show that the pathway is active here.
Only part of this genome's gene assignments is listed here.
Class: Metabolism > Carbohydrate metabolism

## Reactions
* UDP-glucose <=> UDP-glucuronate. UDP-glucose + H2O + 2 NAD+ <=> UDP-glucuronate + 2 NADH + 2 H+ (R00286, EC 1.1.1.22). Catalysed by UDPglucose 6-dehydrogenase: DCC27_008620.
* D-Glucose 1-phosphate => UDP-glucose. UTP + D-Glucose 1-phosphate <=> Diphosphate + UDP-glucose (R00289, EC 2.7.7.9). Catalysed by UTP--glucose-1-phosphate uridylyltransferase: DCC27_008615.
* 2-Dehydro-3-deoxy-D-xylonate <=> Pyruvate. 2-Dehydro-3-deoxy-D-xylonate <=> Pyruvate + Glycolaldehyde (R01782, EC 4.1.2.28). Catalysed by 2-dehydro-3-deoxy-D-pentonate aldolase: DCC27_010590.
* D-Ribulose 5-phosphate <=> D-Xylulose 5-phosphate (R01529, EC 5.1.3.1). Catalysed by ribulose-phosphate 3-epimerase: rpe (DCC27_003100).
